A KEGG organism pathway
Organism: Bacillus cytotoxicus (Prokaryotes > Bacteria > Bacilli > Bacillus)
Genes are placed on KEGG's reference pathway by orthology. The organism may not use every step.

Reaction sequence 1 (genes listed for only part of it):
1. Pyruvate => (R)-2-Methylmalate. Reaction R07399. No gene is listed for this step.
2. (R)-2-Methylmalate <=> 2-Methylmaleate. (R)-2-Methylmalate <=> 2-Methylmaleate + H2O (R03896, EC 4.2.1.35). Catalysed by 3-isopropylmalate/(R)-2-methylmalate dehydratase large subunit: Bcer98_1125; 3-isopropylmalate/(R)-2-methylmalate dehydratase small subunit: Bcer98_1126.
3. 2-Methylmaleate <=> D-erythro-3-Methylmalate. 2-Methylmaleate + H2O <=> D-erythro-3-Methylmalate (R03898, EC 4.2.1.35). Catalysed by 3-isopropylmalate/(R)-2-methylmalate dehydratase large subunit: Bcer98_1125; 3-isopropylmalate/(R)-2-methylmalate dehydratase small subunit: Bcer98_1126.
4. D-erythro-3-Methylmalate <=> 2-Oxobutanoate. 2-Oxobutanoate + CO2 + NADH + H+ <=> D-erythro-3-Methylmalate + NAD+ (R00994, EC 1.1.1.85). Catalysed by 3-isopropylmalate dehydrogenase: Bcer98_1124.

Further reactions:
Pyruvate => (S)-2-Acetolactate. (S)-2-Acetolactate + CO2 <=> 2 Pyruvate (R00226, EC 2.2.1.6). Catalysed by acetolactate synthase I/II/III large subunit: Bcer98_1120; acetolactate synthase I/III small subunit: Bcer98_1121.
Itaconate <=> Itaconyl-CoA. ATP + Itaconate + CoA <=> ADP + Orthophosphate + Itaconyl-CoA (R02404, EC 6.2.1.5). Catalysed by succinyl-CoA synthetase alpha subunit: Bcer98_2487; succinyl-CoA synthetase beta subunit: Bcer98_2488.

This pathway is C5-Branched dibasic acid metabolism - Bacillus cytotoxicus.
KEGG pathway bcy00660
Class: Metabolism > Carbohydrate metabolism
